Organism: Thermocrinis minervae. Proteins placed by automatic annotation (unreviewed entries).

Sub-pathway: lipid IV(A) from (3R)-3-hydroxytetradecanoyl-[acyl-carrier-protein] and UDP-N-acetyl-alpha-D-glucosamine
Step 1 of 6: acyl-[acyl-carrier-protein]--UDP-N-acetylglucosamine O-acyltransferase (EC 2.3.1.129). Genes: lpxA (SAMN05444391_1261, A0A1M6T1V9)
  a (3R)-hydroxyacyl-[ACP] + UDP-N-acetyl-alpha-D-glucosamine = a UDP-3-O-[(3R)-3-hydroxyacyl]-N-acetyl-alpha-D-glucosamine + holo-[ACP] [RHEA:67812]
Step 2 of 6: UDP-3-O-acyl-N-acetylglucosamine deacetylase (EC 3.5.1.108). Genes: lpxC (SAMN05444391_0438, A0A1M6QXV0)
  a UDP-3-O-[(3R)-3-hydroxyacyl]-N-acetyl-alpha-D-glucosamine + H2O = a UDP-3-O-[(3R)-3-hydroxyacyl]-alpha-D-glucosamine + acetate [RHEA:67816]
Step 6 of 6: tetraacyldisaccharide 4'-kinase (EC 2.7.1.130). Genes: lpxK (SAMN05444391_0492, A0A1M6R2F7)
  a lipid A disaccharide + ATP = a lipid IVA + ADP + H(+) [RHEA:67840]

Pathway: lipid IV(A) biosynthesis (glycolipid biosynthesis) in Thermocrinis minervae.
